Phospholipid metabolism in Candidatus Nitrosotenuis uzonensis

Class: Lipid metabolism. Proteins placed by automatic annotation (unreviewed entries).

Member: archaetidylinositol phosphate synthase (EC 2.7.8.39). Genes: pgsA (NITUZ_30386, V6ASZ3)
  CDP-2,3-bis-O-(phytanyl)-sn-glycerol + 1D-myo-inositol 3-phosphate = saturated 1-archaetidyl-1D-myo-inositol 3-phosphate + CMP + H(+) [RHEA:36823]
